Chorismate biosynthesis in Streptomyces toyocaensis

Class: Metabolic intermediate biosynthesis. Proteins placed by automatic annotation (unreviewed entries).

Sub-pathway: chorismate from D-erythrose 4-phosphate and phosphoenolpyruvate
Step 1 of 7: 3-deoxy-7-phosphoheptulonate synthase (EC 2.5.1.54). Genes: BU52_09535 (A0A081XUL6), BU52_00965 (A0A081XYM7)
  D-erythrose 4-phosphate + phosphoenolpyruvate + H2O = 7-phospho-2-dehydro-3-deoxy-D-arabino-heptonate + phosphate [RHEA:14717]
Step 2 of 7: 3-dehydroquinate synthase (EC 4.2.3.4). Genes: aroB (BU52_21035, A0A081XNP7)
  7-phospho-2-dehydro-3-deoxy-D-arabino-heptonate = 3-dehydroquinate + phosphate [RHEA:21968]
Step 3 of 7: 3-dehydroquinate dehydratase (EC 4.2.1.10). Genes: aroQ (BU52_26490, A0A081XKU8)
  3-dehydroquinate = 3-dehydroshikimate + H2O [RHEA:21096]
Step 5 of 7: shikimate kinase (EC 2.7.1.71). Genes: aroK (BU52_21030, A0A081XNP6)
  shikimate + ATP = 3-phosphoshikimate + ADP + H(+) [RHEA:13121]
Step 6 of 7: 3-phosphoshikimate 1-carboxyvinyltransferase (EC 2.5.1.19). Genes: aroA (BU52_24500, A0A081XM12)
  3-phosphoshikimate + phosphoenolpyruvate = 5-O-(1-carboxyvinyl)-3-phosphoshikimate + phosphate [RHEA:21256]
Step 7 of 7: chorismate synthase (EC 4.2.3.5). Genes: aroC (BU52_21025, A0A081XNP5)
  5-O-(1-carboxyvinyl)-3-phosphoshikimate = chorismate + phosphate [RHEA:21020]
